# Taurine and hypotaurine metabolism - Thermosipho sp. 1070
KEGG pathway ther00430
Organism: Thermosipho sp. 1070 (Prokaryotes > Bacteria > Thermotogota > Thermosipho)
Derived from the reference map by orthology, which does not show that the pathway is active here.
Class: Metabolism > Metabolism of other amino acids

[Phosphate acetyltransferase-acetate kinase pathway, acetyl-CoA => acetate (module M00579, complete in this genome)]
(1) Acetyl-CoA <=> Acetyl phosphate. Acetyl-CoA + Orthophosphate <=> CoA + Acetyl phosphate (R00230, EC 2.3.1.8). Catalysed by putative phosphotransacetylase: Y592_04515.
(2) Acetyl phosphate <=> Acetate. ATP + Acetate <=> ADP + Acetyl phosphate (R00315, EC 2.7.2.1). Catalysed by acetate kinase: Y592_07200.

[Modules complete in this genome]
  Phosphate acetyltransferase-acetate kinase pathway, acetyl-CoA => acetate (M00579)
